One subsystem of 2763662.3 (emmamglass/ProbioticsAndWomensHealth), a genome-scale metabolic model of Yeguia hominis: 6 reactions and 13 genes.
The model file names no subsystems; reactions are grouped by the subsystem or pathway that their identifiers have in BiGG, VMH, KEGG or MetaCyc, so a group may be only a fragment of its pathway.
Identifiers like byl:A4V09_15275 are KEGG genes, often of other species, which seem to stand in for this genome's matching genes.

1. D-Chiro-Inositol:Nad+ Oxidoreductase, EC 1.1.1.18, 1.1.1.369
   (+)-chiro-inositol + NAD <=> (2R,3R,4S,5S,6R)-2,3,4,5,6-pentahydroxycyclohexanone + NADH + H+  (cytosol)
   Genes: byl:A4V09_15275 or muh:HYN43_022425 or pbd:PBOR_11980 or arf:AR1Y2_2785 or ccap:AES38_00525 or lwa:SAMEA4504053_1099

2. 1D-myo-Inositol 1-phosphate phosphohydrolase, EC 3.1.3.25
   Inositol 1-phosphate + H2O => Phosphate + L-Inositol  (cytosol)
   Genes: cct:CC1_06700

3. 1D-myo-Inositol 4-phosphate phosphohydrolase, EC 3.1.3.25
   Inositol 4-phosphate + H2O => Phosphate + L-Inositol  (cytosol)
   Genes: cct:CC1_06700

4. scyllo-inositol:NADP+ oxidoreductase, EC 1.1.1.-, 1.1.1.371
   scyllo-Inositol + NADP <=> NADPH + H+ + 2-Inosose  (cytosol)
   Genes: pvo:PVOR_00230 or evi:Echvi_1123 or liv:LIV_2148

5. 2,4,6/3,5-Pentahydroxycyclohexanone hydro-lyase, EC 4.2.1.44
   2-Inosose => DKDI + H2O  (cytosol)
   Genes: crz:D1345_15325 or vhr:AL538_18440

6. Scyllo-Inositol:Nad+ Oxidoreductase, EC 1.1.1.-, 1.1.1.370
   scyllo-Inositol + NAD <=> NADH + H+ + 2-Inosose  (cytosol)
   Genes: thf:MA03_04635

Subsystem: Inositol phosphate metabolism